GDP-alpha-D-mannose biosynthesis in Sphingobium indicum BiD32

Class: Nucleotide-sugar biosynthesis. Proteins placed by automatic annotation (unreviewed entries).

Other members. Genes: EBBID32_13870 (N1MNJ7)
